Organism: Desulfomarina profundi KT2, genome GCF_019703855.1 (Thermodesulfobacteriota); 4 of 37 orthologous groups of one pathway present.

- MltE, Lytic murein transglycosylase or regulatory protein (may contain LysM/invasin domain), includes type III secretion system proteins IagB/IpgF/YsaH (COG0741): LO777_RS07035 (WP_228856815.1, 190 aa), LO777_RS09525 (WP_228857244.1, 564 aa), LO777_RS17915 (WP_228855195.1, 202 aa)
- SctL, Flagellar biosynthesis/Type III secretion system stator protein FliH/YscL/OrgB/HrpE, SctL family (COG1317): LO777_RS06540 (WP_228856725.1, 269 aa)
- SctQ, Flagellar biosynthesis/Type III secretion system protein FliN/YscQ/SpaO/HrcQ, SctQ family (COG1886): LO777_RS06485 (WP_228856715.1, 124 aa)
- YlqH, Type III secretion system substrate exporter, FlhB-like (COG2257): LO777_RS08635 (WP_228857104.1, 98 aa)
Not found in this genome: FlgN (COG3418), LcrH (COG6021), LcrQ (COG6030), SctA (COG6009), SctB (COG6010), SctD (COG6011), SctE (COG5613), SctF (COG6012), SctG (COG3126), SctI (COG6013), SctJ (COG4669), SctK (COG6014), SctN (COG1157), SctO (COG6015), SctP (COG6016), SctR (COG4790), SctS (COG4794), SctT (COG4791), SctU (COG4792), SctV (COG4789), SctW (COG6017), SycN (COG6023), TyeA (COG6024), YopE (COG6025), YopH (COG5599), YopM (COG4886), YopP (COG6026), YopR (COG6028), YopT (COG6029), YscB (COG6020), YscE (COG6019), YscG (COG6018), YscX (COG6022)

Pathway or system: Type III secretion system.
